A KEGG organism pathway
Organism: Aquihabitans sp. G128 (Prokaryotes > Bacteria > Actinomycetota > Aquihabitans)
Derived from the reference map by orthology, which does not show that the pathway is active here.

Reactions
- 4'-Hydroxyacetophenone => 4-Hydroxyphenyl acetate. 4'-Hydroxyacetophenone + NADPH + H+ + Oxygen <=> 4-Hydroxyphenyl acetate + NADP+ + H2O (R06892, EC 1.14.13.84). Catalysed by 4-hydroxyacetophenone monooxygenase: KSP35_01975.
- 4-Hydroxyphenacyl alcohol => 4-Hydroxybenzoate. 4-Hydroxyphenacyl alcohol + Oxygen <=> 4-Hydroxybenzoate + Formate (R01305, EC 1.13.11.41). Catalysed by 2,4'-dihydroxyacetophenone dioxygenase: KSP35_22690.

Name of this pathway: Bisphenol degradation - Aquihabitans sp. G128
KEGG pathway aqz00363
Class: Metabolism > Xenobiotics biodegradation and metabolism
